1,6-anhydro-N-acetylmuramate degradation in Burkholderia puraquae

Class: Amino-sugar metabolism. Proteins placed by automatic annotation (unreviewed entries).

Member: anhydro-N-acetylmuramic acid kinase (EC 2.7.1.170). Genes: anmK (B7G54_26245, A0A1X1PAY2)
  1,6-anhydro-N-acetyl-beta-muramate + ATP + H2O = N-acetyl-D-muramate 6-phosphate + ADP + H(+) [RHEA:24952]
